Pathway: Valine, leucine and isoleucine degradation - Gordonibacter pamelaeae
KEGG pathway gpa00280
Organism: Gordonibacter pamelaeae (Prokaryotes > Bacteria > Actinomycetota > Gordonibacter)
Derived from the reference map by orthology, which does not show that the pathway is active here.
Class: Metabolism > Amino acid metabolism

[Reactions]
  L-Leucine <=> 4-Methyl-2-oxopentanoate. L-Leucine + 2-Oxoglutarate <=> 4-Methyl-2-oxopentanoate + L-Glutamate (R01090, EC 2.6.1.42). Catalysed by branched-chain amino acid aminotransferase: GPA_10720.
  (S)-Methylmalonate semialdehyde => Methylmalonate. (S)-Methylmalonate semialdehyde + NAD+ + H2O <=> Methylmalonate + NADH + H+ (R03869, EC 1.2.1.3). Catalysed by aldehyde dehydrogenase (NAD+): GPA_02080, GPA_08070.
  L-Valine <=> 3-Methyl-2-oxobutanoic acid. L-Valine + 2-Oxoglutarate <=> 3-Methyl-2-oxobutanoic acid + L-Glutamate (R01214, EC 2.6.1.42). Catalysed by branched-chain amino acid aminotransferase: GPA_10720.
  L-Isoleucine <=> (S)-3-Methyl-2-oxopentanoic acid. L-Isoleucine + 2-Oxoglutarate <=> (S)-3-Methyl-2-oxopentanoic acid + L-Glutamate (R02199, EC 2.6.1.42). Catalysed by branched-chain amino acid aminotransferase: GPA_10720.
